Organism: Carpinus fangiana
Source: MapMan bin assignment (PLAZA 5.0)

Genes assigned to this bin (2):
- Cfa016484
- Cfa001927

MapMan bin: RNA processing > messenger ribonucleoparticle (mRNP) export > mRNP remodeling > ATP-dependent helicase (DBP5/LOS4)
Identifier: 16.10.3.1
Parent bin: RNA processing > messenger ribonucleoparticle (mRNP) export > mRNP remodeling
